Organism: Ostreococcus lucimarinus
Source: MapMan bin assignment (Mercator4 X4, Ensembl Plants 39)

Genes assigned to this bin (2):
- OSTLU_39013 (hypothetical protein)
- OSTLU_39972 (predicted protein)

MapMan bin: Lipid metabolism > fatty acid synthesis > citrate shuttle > mitochondrial pyruvate transporter
Identifier: 5.1.1.5
Parent bin: Lipid metabolism > fatty acid synthesis > citrate shuttle
